Pathway: RNA polymerase - Edwardsiella ictaluri
KEGG pathway eic03020
Organism: Edwardsiella ictaluri (Prokaryotes > Bacteria > Enterobacteria > Edwardsiella)
The steps and any description are KEGG's general ones. This genome's genes are matched to them by orthology.
Class: Genetic Information Processing > Transcription

Genes
  NT01EI_0174: DNA-directed RNA polymerase, beta subunit, putative [K03043; EC 2.7.7.6]
  NT01EI_0175: DNA-directed RNA polymerase, beta' subunit, putative [K03046; EC 2.7.7.6]
  NT01EI_3570: DNA-directed RNA polymerase subunit alpha, putative [K03040; EC 2.7.7.6]
  NT01EI_0033: DNA-directed RNA polymerase, omega subunit, putative [K03060; EC 2.7.7.6]
